Organism: Miscanthus sinensis
Source: MapMan bin assignment (PLAZA 5.0)

Genes assigned to this bin (21):
Misin03G168100, Misin03G168200, Misin03G168300, Misin03G178400, Misin04G187900, Misin04G188200, Misin04G188300, Misin04G188500, Misin04G197200, Misin04G197300, Misin04G197400, Misin07G293600, Misin07G293700, Misin07G293800, Misin13G124700, Misin14G153700, Misin15G008000, Misin15G008100, Misin15G040200, Misin19G050600, MisinT054500

MapMan bin: Protein homeostasis > ubiquitin-proteasome system > ubiquitin-fold protein conjugation > ubiquitin conjugation (ubiquitylation) > ubiquitin-ligase E3 activities > RBR-type E3 ligase activities > plant-specific E3 ubiquitin ligase (RSL/RFA)
Identifier: 19.2.2.1.4.4.4
Parent bin: Protein homeostasis > ubiquitin-proteasome system > ubiquitin-fold protein conjugation > ubiquitin conjugation (ubiquitylation) > ubiquitin-ligase E3 activities > RBR-type E3 ligase activities
